UDP-alpha-D-xylose biosynthesis in Takifugu bimaculatus

Class: Nucleotide-sugar biosynthesis. Proteins placed by automatic annotation (unreviewed entries).

Sub-pathway: UDP-alpha-D-xylose from UDP-alpha-D-glucuronate
Step 1 of 1: UDP-glucuronate decarboxylase (EC 4.1.1.35). Genes: fugu_001375 (A0A4Z2CJI2)
  UDP-alpha-D-glucuronate + H(+) = UDP-alpha-D-xylose + CO2 [RHEA:23916]
